Sulfur metabolism - Trachypithecus francoisi (Francois's langur)
KEGG pathway tfn00920
Organism: Trachypithecus francoisi (Francois's langur) (Eukaryotes > Animals > Mammals > Primates)
Projected from a reference pathway through KEGG orthologs, so not all of it need apply to this organism.
Class: Metabolism > Energy metabolism

Sulfur is an essential element for life and the metabolism of organic sulfur compounds plays an important role in the global sulfur cycle. Sulfur occurs in various oxidation states ranging from +6 in sulfate to -2 in sulfide (H2S). Sulfate reduction can occur in both an energy consuming assimilatory pathway and an energy producing dissimilatory pathway. The assimilatory pathway, which is found in a wide range of organisms, produces reduced sulfur compounds for the biosynthesis of S-containing amino acids and does not lead to direct excretion of sulfide. In the dissimilatory pathway, which is restricted to obligatory anaerobic bacterial and archaeal lineages, sulfate (or sulfur) is the terminal electron acceptor of the respiratory chain producing large quantities of inorganic sulfide. Both pathways start from the activation of sulfate by reaction with ATP to form adenylyl sulfate (APS). In the assimilatory pathway APS is converted to 3'-phosphoadenylyl sulfate (PAPS) and then reduced to sulfite, and sulfite is further reduced to sulfide by the assimilatory sulfite reductase. In the dissimilatory pathway APS is directly reduced to sulfite, and sulfite is further reduced to sulfide by the dissimilatory sulfite reductase. The capacity for oxidation of sulfur is quite widespread among bacteria and archaea, comprising phototrophs and chemolithoautotrophs. The SOX (sulfur-oxidation) system is a well-known sulfur oxidation pathway and is found in both photosynthetic and non-photosynthetic sulfur-oxidizing bacteria. Green sulfur bacteria and purple sulfur bacteria carry out anoxygenic photosynthesis with reduced sulfur compounds such as sulfide and elemental sulfur, as well as thiosulfate (in some species with the SOX system), as the electron donor for photoautotrophic growth. In some chemolithoautotrophic sulfur oxidizers (such as Thiobacillus denitrificans), it has been suggested that dissimilatory sulfur reduction enzymes operate in the reverse direction, forming a sulfur oxidation pathway from sulfite to APS and then to sulfate.

Reactions:
  Sulfate <=> Adenylyl sulfate. ATP + Sulfate <=> Diphosphate + Adenylyl sulfate (R00529, EC 2.7.7.4). Catalysed by 3'-phosphoadenosine 5'-phosphosulfate synthase: PAPSS1 (117085755), PAPSS2 (117086039).
  Adenylyl sulfate => 3'-Phosphoadenylyl sulfate. ATP + Adenylyl sulfate <=> ADP + 3'-Phosphoadenylyl sulfate (R00509, EC 2.7.1.25). Catalysed by 3'-phosphoadenosine 5'-phosphosulfate synthase: PAPSS1, PAPSS2.
  3'-Phosphoadenylyl sulfate => Adenylyl sulfate. 3'-Phosphoadenylyl sulfate + H2O <=> Adenylyl sulfate + Orthophosphate (R00508, EC 3.1.3.7). Catalysed by 3'(2'), 5'-bisphosphate nucleotidase: BPNT1 (117074551); Golgi-resident PAP phosphatase: BPNT2 (117078737).
  Sulfite => Sulfate. Sulfite + Oxygen + H2O <=> Sulfate + Hydrogen peroxide (R00533, EC 1.8.3.1). Catalysed by sulfite oxidase: SUOX (117089960).
  Hydrogen sulfide => S-Sulfanylglutathione. Hydrogen sulfide + Glutathione + Quinone <=> S-Sulfanylglutathione + Hydroquinone (R11929, EC 1.8.5.8). Catalysed by eukaryotic sulfide quinone oxidoreductase: SQOR (117070710).
  S-Sulfanylglutathione => Sulfite. S-Sulfanylglutathione + Oxygen + H2O <=> Glutathione + Sulfite (R08678, EC 1.13.11.18). Catalysed by sulfur dioxygenase: ETHE1 (117091921).
  Methanethiol => Hydrogen sulfide. Methanethiol + Oxygen + H2O <=> Hydrogen sulfide + Formaldehyde + Hydrogen peroxide (R01851, EC 1.8.3.4). Catalysed by methanethiol oxidase: SELENBP1 (117074790), 117079155.
  Thiosulfate => Sulfite. Thiosulfate + Cyanide ion <=> Sulfite + Thiocyanate (R01931, EC 2.8.1.1). Catalysed by thiosulfate/3-mercaptopyruvate sulfurtransferase: MPST (117095974), TST (117095975).
